Organism: Georgenia yuyongxinii. Proteins placed by automatic annotation (unreviewed entries).

Sub-pathway: UMP from uracil
Step 1 of 1: uracil phosphoribosyltransferase (EC 2.4.2.9). Genes: upp (FJ693_01650, A0A552WWR0)
  UMP + diphosphate = 5-phospho-alpha-D-ribose 1-diphosphate + uracil [RHEA:13017]

Pathway: UMP biosynthesis via salvage pathway (pyrimidine metabolism) in Georgenia yuyongxinii.
